# Steroid degradation - Pseudomonas veronii
KEGG pathway pvr00984
Organism: Pseudomonas veronii (Prokaryotes > Bacteria > other Gammaproteobacteria > Pseudomonas)
The steps and any description are KEGG's general ones. This genome's genes are matched to them by orthology.
Class: Metabolism > Xenobiotics biodegradation and metabolism

## Reactions
Androstenedione => Androsta-1,4-diene-3,17-dione. Androstenedione + Acceptor <=> Androsta-1,4-diene-3,17-dione + Reduced acceptor (R09884, EC 1.3.99.4). Catalysed by 3-oxosteroid 1-dehydrogenase: PverR02_11670.
Androsta-1,4-diene-3,17-dione => 9alpha-Hydroxyandrosta-1,4-diene-3,17-dione. Androsta-1,4-diene-3,17-dione + 2 Reduced ferredoxin + 2 H+ + Oxygen <=> 9alpha-Hydroxyandrosta-1,4-diene-3,17-dione + 2 Oxidized ferredoxin + H2O (R09860, EC 1.14.15.30). Catalysed by 3-ketosteroid 9alpha-monooxygenase subunit A: PverR02_11735; 3-ketosteroid 9alpha-monooxygenase subunit B: PverR02_11715.
3-Hydroxy-9,10-secoandrosta-1,3,5(10)-triene-9,17-dione => 3,4-Dihydroxy-9,10-secoandrosta-1,3,5(10)-triene-9,17-dione. 3-Hydroxy-9,10-secoandrosta-1,3,5(10)-triene-9,17-dione + Reduced FMN + Oxygen <=> 3,4-Dihydroxy-9,10-secoandrosta-1,3,5(10)-triene-9,17-dione + FMN + H2O (R09819, EC 1.14.14.12). Catalysed by 3-hydroxy-9,10-secoandrosta-1,3,5(10)-triene-9,17-dione monooxygenase: PverR02_11725; 3-hydroxy-9,10-secoandrosta-1,3,5(10)-triene-9,17-dione monooxygenase reductase component: PverR02_11580, PverR02_12420.
3,4-Dihydroxy-9,10-secoandrosta-1,3,5(10)-triene-9,17-dione => 3-Hydroxy-5,9,17-trioxo-4,5:9,10-disecoandrosta-1(10),2-dien-4-oate. 3,4-Dihydroxy-9,10-secoandrosta-1,3,5(10)-triene-9,17-dione + Oxygen <=> 3-Hydroxy-5,9,17-trioxo-4,5:9,10-disecoandrosta-1(10),2-dien-4-oate (R04597, EC 1.13.11.25). Catalysed by 3,4-dihydroxy-9,10-secoandrosta-1,3,5(10)-triene-9,17-dione 4,5-dioxygenase: PverR02_11720.
3-Hydroxy-5,9,17-trioxo-4,5:9,10-disecoandrosta-1(10),2-dien-4-oate => 3-[(3aS,4S,7aS)-7a-Methyl-1,5-dioxo-octahydro-1H-inden-4-yl]propanoate. 3-Hydroxy-5,9,17-trioxo-4,5:9,10-disecoandrosta-1(10),2-dien-4-oate + H2O <=> 3-[(3aS,4S,7aS)-7a-Methyl-1,5-dioxo-octahydro-1H-inden-4-yl]propanoate + (2Z,4Z)-2-Hydroxyhexa-2,4-dienoate (R09883, EC 3.7.1.17). Catalysed by 4,5:9,10-diseco-3-hydroxy-5,9,17-trioxoandrosta-1(10),2-diene-4-oate hydrolase: PverR02_11710.
5-Androstene-3,17-dione <=> Androstenedione (R09955, EC 5.3.3.1). Catalysed by steroid Delta-isomerase: PverR02_11605.
